(R)-noradrenaline biosynthesis in Mesocricetus auratus

Class: Catecholamine biosynthesis. Proteins placed by automatic annotation (unreviewed entries).

Sub-pathway: (R)-noradrenaline from dopamine
Step 1 of 1: dopamine beta-monooxygenase (EC 1.14.17.1). Genes: Dbh (A0A1U8CWE4)
  dopamine + 2 L-ascorbate + O2 = (R)-noradrenaline + 2 monodehydro-L-ascorbate radical + H2O [RHEA:19117]
